MapMan bin: RNA processing > pre-mRNA splicing > U2-type-intron-specific major spliceosome > U1 small nuclear ribonucleoprotein particle (snRNP) > protein factor (U1A)
Species: Cardamine hirsuta
Database: MapMan bin assignment (PLAZA 5.0)
Identifier: 16.2.1.1.2
Parent bin: RNA processing > pre-mRNA splicing > U2-type-intron-specific major spliceosome > U1 small nuclear ribonucleoprotein particle (snRNP)

Genes assigned to this bin (1):
- CARHR142980
